Chloroalkane and chloroalkene degradation - Trabulsiella odontotermitis
KEGG pathway toe00625
Organism: Trabulsiella odontotermitis (Prokaryotes > Bacteria > Enterobacteria > Trabulsiella)
Derived from the reference map by orthology, which does not show that the pathway is active here.
Class: Metabolism > Xenobiotics biodegradation and metabolism

[Reactions]
* Chloroacetaldehyde => Chloroacetic acid. Chloroacetaldehyde + NAD+ + H2O <=> Chloroacetic acid + NADH + H+ (R05286, EC 1.2.1.3). Catalysed by aldehyde dehydrogenase (NAD+): QMG90_02975.
* trans-3-Chloro-2-propene-1-ol => trans-3-Chloroallyl aldehyde. trans-3-Chloro-2-propene-1-ol + NAD+ <=> trans-3-Chloroallyl aldehyde + NADH + H+ (R05233, EC 1.1.1.1). Catalysed by S-(hydroxymethyl)glutathione dehydrogenase / alcohol dehydrogenase: QMG90_10835; acetaldehyde dehydrogenase / alcohol dehydrogenase: adhE (QMG90_12235).
* trans-3-Chloroallyl aldehyde => trans-3-Chloroacrylic acid. trans-3-Chloroallyl aldehyde + H2O <=> trans-3-Chloroacrylic acid + 2 H+ (R05237, EC 1.2.1.3). Catalysed by aldehyde dehydrogenase (NAD+): QMG90_02975.
* cis-3-Chloro-2-propene-1-ol => cis-3-Chloroallyl aldehyde. cis-3-Chloro-2-propene-1-ol + NAD+ <=> cis-3-Chloroallyl aldehyde + NADH + H+ (R05234, EC 1.1.1.1). Catalysed by S-(hydroxymethyl)glutathione dehydrogenase / alcohol dehydrogenase: QMG90_10835; acetaldehyde dehydrogenase / alcohol dehydrogenase: adhE.
* cis-3-Chloroallyl aldehyde => cis-3-Chloroacrylic acid. cis-3-Chloroallyl aldehyde + H2O <=> cis-3-Chloroacrylic acid + 2 H+ (R05238, EC 1.2.1.3). Catalysed by aldehyde dehydrogenase (NAD+): QMG90_02975.
